AGORA2 Prevotella dentalis DSM 3688: Ubiquinone and other terpenoid-quinone biosynthesis
Organism: Prevotella dentalis DSM 3688
19 reactions and 6 genes.
Reactions are grouped by the subsystem they have in other AGORA2 strains.

- chorismate → 4-hydroxybenzoate + Pyruvate in the cytoplasm. Chorismate pyruvate lyase (EC 4.1.3.40), no gene assigned.
- 4-hydroxybenzoate + all-trans-Octaprenyl diphosphate → 3-Octaprenyl-4-hydroxybenzoate + Diphosphate in the cytoplasm. Hydroxybenzoate octaprenyltransferase (EC 2.5.1.39), no gene assigned.
- 3-Octaprenyl-4-hydroxybenzoate + H+ → 2-Octaprenylphenol + CO2 in the cytoplasm. Octaprenyl-hydroxybenzoate decarboxylase (EC 4.1.1.-), no gene assigned.
- 2-Octaprenylphenol + 2 ATP + 3 H2O + NAD+ → 2-Octaprenyl-6-hydroxyphenol + 2 ADP + 3 H+ + NADH + 2 phosphate in the cytoplasm. 2-Octaprenylphenol hydroxylase (anaerobic), no gene assigned.
- 2-Octaprenyl-6-hydroxyphenol + S-Adenosyl-L-methionine → 2-Octaprenyl-6-methoxyphenol + S-Adenosyl-L-homocysteine + H+ in the cytoplasm. 2-octaprenyl-6-hydroxyphenol methylase (EC 2.1.1.222, 2.1.1.64), no gene assigned.
- 2-Octaprenyl-6-methoxyphenol + 2 ATP + 3 H2O + NAD+ → 2-Octaprenyl-6-methoxy-1,4-benzoquinol + 2 ADP + 3 H+ + NADH + 2 phosphate in the cytoplasm. 2-octaprenyl-6-methoxyphenol hydroxylase (anaerobic) (EC 1.14.13.-), no gene assigned.
- 2-Octaprenyl-6-methoxy-1,4-benzoquinol + S-Adenosyl-L-methionine → 2-Octaprenyl-3-methyl-6-methoxy- 1,4-benzoquinol + S-Adenosyl-L-homocysteine + H+ in the cytoplasm. 2-Octaprenyl-6-methoxy-benzoquinol methylase (EC 2.1.1.201), no gene assigned.
- 2-Octaprenyl-3-methyl-6-methoxy- 1,4-benzoquinol + 2 ATP + 3 H2O + NAD+ → 2-Octaprenyl-3-methyl-5-hydroxy-6-methoxy-1,4-benzoquinol + 2 ADP + 3 H+ + NADH + 2 phosphate in the cytoplasm. 2-Octaprenyl-3-methyl-6-methoxy-1,4-benzoquinol hydroxylase (anaerobic) (EC 1.14.13.-), no gene assigned.
- 2-Octaprenyl-3-methyl-5-hydroxy-6-methoxy-1,4-benzoquinol + S-Adenosyl-L-methionine → S-Adenosyl-L-homocysteine + H+ + Ubiquinol-8 in the cytoplasm. 3-Dimethylubiquinonol 3-methyltransferase (EC 2.1.1.64), no gene assigned.
- S-Adenosyl-L-homocysteine + H+ + Menaquinone 7 → 2-Demethylmenaquinone 7 + S-Adenosyl-L-methionine in the cytoplasm. S-adenosylmethione:2-demthylmenaquinone methyltransferase (menaquinone 7), reversed (EC 2.1.1.163), no gene assigned.
- 2-Demethylmenaquinone 7 + CO2 + NADH + Diphosphate → 1,4-Dihydroxy-2-naphthoate + all-trans-Heptaprenyl diphosphate + NAD+ in the cytoplasm. 1,4-dihydroxy-2-naphthoate polyprenyltransferase (EC 2.5.1.74), no gene assigned.
- 1,4-Dihydroxy-2-naphthoate + H+ + all-trans-Octaprenyl diphosphate → 2-Demethylmenaquinol 8 + CO2 + Diphosphate in the cytoplasm. 1,4-dihydroxy-2-naphthoate octaprenyltransferase (EC 2.5.1.74), no gene assigned.
- 2-Demethylmenaquinol 8 + S-Adenosyl-L-methionine → S-Adenosyl-L-homocysteine + H+ + Menaquinol 8 in the cytoplasm. S-adenosylmethione:2-demthylmenaquinole methyltransferase (menaquinone 8) (EC 2.1.1.163), no gene assigned.
- chorismate ⇌ Isochorismate in the cytoplasm. isochorismate synthase (EC 5.4.99.6), encoded by HMPREF9136_RS08150 or HMPREF9136_RS08150.
- 2-Oxoglutarate + H+ + Isochorismate → 2-Succinyl-5-enolpyruvyl-6-hydroxy-3-cyclohexene-1-carboxylate + CO2 in the cytoplasm. 2-succinyl-5-enolpyruvyl-6-hydroxy-3-cyclohexene-1-carboxylic-acid synthase (EC 2.2.1.9), encoded by HMPREF9136_RS08155 or HMPREF9136_RS10630.
- 2-Succinyl-6-hydroxy-2,4-cyclohexadiene-1-carboxylate → H2O + o-Succinylbenzoate in the cytoplasm. O-succinylbenzoate-CoA synthase (EC 4.2.1.-), encoded by HMPREF9136_RS08170.
- ATP + CoA + o-Succinylbenzoate → AMP + Diphosphate + O-Succinylbenzoyl-CoA in the cytoplasm. o-succinylbenzoate-CoA ligase (EC 6.2.1.26), encoded by HMPREF9136_RS08175.
- H+ + O-Succinylbenzoyl-CoA → 1,4-Dihydroxy-2-naphthoyl-CoA + H2O in the cytoplasm. 1,4-dihydroxy-2-naphthoyl-CoA synthase, encoded by HMPREF9136_RS08160.
- O-Succinylbenzoyl-CoA → CoA + 1,4-Dihydroxy-2-naphthoate in the cytoplasm. naphthoate synthase (EC 4.1.3.36), encoded by HMPREF9136_RS08160.

Genes: HMPREF9136_RS08160, HMPREF9136_RS08150, HMPREF9136_RS08155, HMPREF9136_RS10630, HMPREF9136_RS08175, HMPREF9136_RS08170